Ergothioneine biosynthesis in Amycolatopsis balhimycina DSM 5908

Class: Amino-acid biosynthesis. Proteins placed by automatic annotation (unreviewed entries).

Member: L-histidine N(alpha)-methyltransferase (EC 2.1.1.44). Genes: egtD (DMA12_48915, A0A428VSZ9)
  L-histidine + 3 S-adenosyl-L-methionine = hercynine + 3 S-adenosyl-L-homocysteine + 3 H(+) [RHEA:38471]
Member: gamma-glutamyl hercynylcysteine S-oxide synthase (EC 1.14.99.50). Genes: egtB (DMA12_48925, A0A428VT17)
  gamma-L-glutamyl-L-cysteine + hercynine + O2 = gamma-L-glutamyl-hercynylcysteine S-oxide + H2O [RHEA:42672]
Member: gamma-glutamyl hercynylcysteine S-oxide hydrolase (EC 3.5.1.118). Genes: egtC (DMA12_48920, A0A428VSY6)
  gamma-L-glutamyl-hercynylcysteine S-oxide + H2O = S-(hercyn-2-yl)-L-cysteine S-oxide + L-glutamate [RHEA:42684]
